Viral life cycle - HIV-1 - Epilithonimonas zeae
KEGG pathway eze03250
Organism: Epilithonimonas zeae (Prokaryotes > Bacteria > Bacteroidota > Epilithonimonas)
Projected from a reference pathway through KEGG orthologs, so not all of it need apply to this organism.
Class: Genetic Information Processing > Information processing in viruses

Genes:
KI430_03775: peptidylprolyl isomerase [K03767; EC 5.2.1.8]
